A KEGG organism pathway
Organism: Komagataeibacter nataicola (Prokaryotes > Bacteria > Alphaproteobacteria > Komagataeibacter)
The steps and any description are KEGG's general ones. This genome's genes are matched to them by orthology.

Reactions
  Chloroacetaldehyde => Chloroacetic acid. Chloroacetaldehyde + NAD+ + H2O <=> Chloroacetic acid + NADH + H+ (R05286, EC 1.2.1.3). Catalysed by aldehyde dehydrogenase (NAD+): B0W47_06410.
  Chloroacetic acid => Glycolate. Chloroacetic acid + H2O <=> Glycolate + Hydrochloric acid (R05287, EC 3.8.1.2). Catalysed by 2-haloacid dehalogenase: B0W47_06395, B0W47_06460.
  trans-3-Chloro-2-propene-1-ol => trans-3-Chloroallyl aldehyde. trans-3-Chloro-2-propene-1-ol + NAD+ <=> trans-3-Chloroallyl aldehyde + NADH + H+ (R05233, EC 1.1.1.1). Catalysed by S-(hydroxymethyl)glutathione dehydrogenase / alcohol dehydrogenase: B0W47_16270, B0W47_02915, B0W47_15065; alcohol dehydrogenase, propanol-preferring: B0W47_11445, B0W47_03250.
  trans-3-Chloroallyl aldehyde => trans-3-Chloroacrylic acid. trans-3-Chloroallyl aldehyde + H2O <=> trans-3-Chloroacrylic acid + 2 H+ (R05237, EC 1.2.1.3). Catalysed by aldehyde dehydrogenase (NAD+): B0W47_06410.
  cis-3-Chloro-2-propene-1-ol => cis-3-Chloroallyl aldehyde. cis-3-Chloro-2-propene-1-ol + NAD+ <=> cis-3-Chloroallyl aldehyde + NADH + H+ (R05234, EC 1.1.1.1). Catalysed by S-(hydroxymethyl)glutathione dehydrogenase / alcohol dehydrogenase: B0W47_16270, B0W47_02915, B0W47_15065; alcohol dehydrogenase, propanol-preferring: B0W47_11445, B0W47_03250.
  cis-3-Chloroallyl aldehyde => cis-3-Chloroacrylic acid. cis-3-Chloroallyl aldehyde + H2O <=> cis-3-Chloroacrylic acid + 2 H+ (R05238, EC 1.2.1.3). Catalysed by aldehyde dehydrogenase (NAD+): B0W47_06410.

This pathway is Chloroalkane and chloroalkene degradation - Komagataeibacter nataicola.
KEGG pathway kna00625
Class: Metabolism > Xenobiotics biodegradation and metabolism
